Alanine, aspartate and glutamate metabolism - Rathayibacter iranicus
KEGG pathway ria00250
Organism: Rathayibacter iranicus (Prokaryotes > Bacteria > Actinomycetota > Rathayibacter)
Genes are placed on KEGG's reference pathway by orthology. The organism may not use every step.
Class: Metabolism > Amino acid metabolism

GABA (gamma-Aminobutyrate) shunt (module M00027, partly present):
(1) L-Glutamate => 4-Aminobutanoate. Reaction R00261. No gene is listed for this step.
(2) 4-Aminobutanoate <=> Succinate semialdehyde. 4-Aminobutanoate + 2-Oxoglutarate <=> Succinate semialdehyde + L-Glutamate (R01648, EC 2.6.1.19). Catalysed by 4-aminobutyrate aminotransferase / (S)-3-amino-2-methylpropionate transaminase / 5-aminovalerate transaminase: gabT (C7V51_06640), gabT (C7V51_06655).
(3) Succinate semialdehyde => Succinate. Succinate semialdehyde + NAD+ + H2O <=> Succinate + NADH + H+ (R00713, EC 1.2.1.16). Catalysed by succinate-semialdehyde dehydrogenase / glutarate-semialdehyde dehydrogenase: C7V51_00110, C7V51_10750. Alternatively: Succinate semialdehyde + NADP+ + H2O <=> Succinate + NADPH + H+ (R00714, EC 1.2.1.16, 1.2.1.79). Catalysed by succinate-semialdehyde dehydrogenase / glutarate-semialdehyde dehydrogenase: C7V51_00110, C7V51_10750.

Further reactions:
* L-Glutamate <=> Ammonia + 2-Oxoglutarate. L-Glutamate + NADP+ + H2O <=> 2-Oxoglutarate + Ammonia + NADPH + H+ (R00248, EC 1.4.1.13). Catalysed by glutamate synthase (NADPH) large chain: C7V51_03860; glutamate synthase (NADPH) small chain: gltD (C7V51_03865).
* L-Glutamine + 2-Oxoglutarate => L-Glutamate. 2 L-Glutamate + NADP+ <=> L-Glutamine + 2-Oxoglutarate + NADPH + H+ (R00114, EC 1.4.1.13). Catalysed by glutamate synthase (NADPH) large chain: C7V51_03860; glutamate synthase (NADPH) small chain: gltD.
* L-Glutamate => L-Glutamine. ATP + L-Glutamate + Ammonia <=> ADP + Orthophosphate + L-Glutamine (R00253, EC 6.3.1.2). Catalysed by glutamine synthetase: glnA (C7V51_04655), C7V51_04670.
* L-Glutamine => Ammonia + L-Glutamate. L-Glutamine + H2O <=> L-Glutamate + Ammonia (R00256, EC 3.5.1.2, 6.3.5.5). Catalysed by carbamoyl-phosphate synthase large subunit: carB (C7V51_03760); carbamoyl-phosphate synthase small subunit: C7V51_03755; phosphoribosylformylglycinamidine synthase subunit PurQ / glutaminase: C7V51_13400.
* L-Glutamine => Carbamoyl phosphate. 2 ATP + L-Glutamine + HCO3- + H2O <=> 2 ADP + Orthophosphate + L-Glutamate + Carbamoyl phosphate (R00575, EC 6.3.5.5). Catalysed by carbamoyl-phosphate synthase large subunit: carB; carbamoyl-phosphate synthase small subunit: C7V51_03755.
* L-Glutamine => D-Glucosamine 6-phosphate. L-Glutamine + D-Fructose 6-phosphate <=> L-Glutamate + D-Glucosamine 6-phosphate (R00768, EC 2.6.1.16). Catalysed by glutamine---fructose-6-phosphate transaminase (isomerizing): glmS (C7V51_09175).
* L-Glutamine => 5-Phosphoribosylamine. 5-Phosphoribosylamine + Diphosphate + L-Glutamate <=> L-Glutamine + 5-Phospho-alpha-D-ribose 1-diphosphate + H2O (R01072, EC 2.4.2.14). Catalysed by amidophosphoribosyltransferase: C7V51_13705.
* (S)-1-Pyrroline-5-carboxylate <=> L-Glutamate. (S)-1-Pyrroline-5-carboxylate + NAD+ + 2 H2O <=> L-Glutamate + NADH + H+ (R00707, EC 1.2.1.88). Catalysed by RHH-type transcriptional regulator, proline utilization regulon repressor / proline dehydrogenase / delta 1-pyrroline-5-carboxylate dehydrogenase: C7V51_10250, C7V51_10845.
* (S)-1-Pyrroline-5-carboxylate <=> L-Glutamate. (S)-1-Pyrroline-5-carboxylate + NADP+ + 2 H2O <=> L-Glutamate + NADPH + H+ (R00708, EC 1.2.1.88). Catalysed by RHH-type transcriptional regulator, proline utilization regulon repressor / proline dehydrogenase / delta 1-pyrroline-5-carboxylate dehydrogenase: C7V51_10250, C7V51_10845.
* Pyruvate => L-Alanine. L-Alanine + NAD+ + H2O <=> Pyruvate + Ammonia + NADH + H+ (R00396, EC 1.4.1.1). Catalysed by alanine dehydrogenase: ald (C7V51_02185).
* L-Aspartate <=> Oxaloacetate. L-Aspartate + 2-Oxoglutarate <=> Oxaloacetate + L-Glutamate (R00355, EC 2.6.1.1). Catalysed by aspartate aminotransferase: C7V51_15435.
* L-Asparagine => L-Aspartate. L-Asparagine + H2O <=> L-Aspartate + Ammonia (R00485, EC 3.5.1.1). Catalysed by L-asparaginase: C7V51_10925.
* L-Aspartate => Fumarate. L-Aspartate <=> Fumarate + Ammonia (R00490, EC 4.3.1.1). Catalysed by aspartate ammonia-lyase: aspA (C7V51_01530).
* L-Aspartate => N6-(1,2-Dicarboxyethyl)-AMP. GTP + IMP + L-Aspartate <=> GDP + Orthophosphate + N6-(1,2-Dicarboxyethyl)-AMP (R01135, EC 6.3.4.4). Catalysed by adenylosuccinate synthase: C7V51_13150.
* N6-(1,2-Dicarboxyethyl)-AMP => Fumarate. N6-(1,2-Dicarboxyethyl)-AMP <=> Fumarate + AMP (R01083, EC 4.3.2.2). Catalysed by adenylosuccinate lyase: C7V51_10990.
* L-Aspartate => N-Carbamoyl-L-aspartate. Carbamoyl phosphate + L-Aspartate <=> Orthophosphate + N-Carbamoyl-L-aspartate (R01397, EC 2.1.3.2). Catalysed by aspartate carbamoyltransferase catalytic subunit: C7V51_03740.
* L-Aspartate => N-(L-Arginino)succinate. ATP + L-Citrulline + L-Aspartate <=> AMP + Diphosphate + N-(L-Arginino)succinate (R01954, EC 6.3.4.5). Catalysed by argininosuccinate synthase: C7V51_02105.
* N-(L-Arginino)succinate => Fumarate. N-(L-Arginino)succinate <=> Fumarate + L-Arginine (R01086, EC 4.3.2.1). Catalysed by argininosuccinate lyase: argH (C7V51_01875).
